A KEGG organism pathway
Organism: Metallosphaera sedula DSM 5348 (Prokaryotes > Archaea > Thermoproteota > Metallosphaera)
Derived from the reference map by orthology, which does not show that the pathway is active here.

## Reaction sequence 1
1) Propanoyl-CoA => (S)-Methylmalonyl-CoA. ATP + Propanoyl-CoA + HCO3- <=> ADP + Orthophosphate + (S)-Methylmalonyl-CoA (R01859, EC 6.4.1.3). Catalysed by acetyl-CoA/propionyl-CoA carboxylase: Msed_0147; acetyl-CoA/propionyl-CoA carboxylase: Msed_1375; biotin carboxyl carrier protein: Msed_0148.
2) (S)-Methylmalonyl-CoA => (R)-Methylmalonyl-CoA. (R)-Methylmalonyl-CoA <=> (S)-Methylmalonyl-CoA (R02765, EC 5.1.99.1). Catalysed by methylmalonyl-CoA/ethylmalonyl-CoA epimerase: Msed_0639.
3) (R)-Methylmalonyl-CoA <=> Succinyl-CoA (R00833, EC 5.4.99.2). Catalysed by methylmalonyl-CoA mutase, N-terminal domain: Msed_0638; methylmalonyl-CoA mutase, C-terminal domain: Msed_2055.

## Reaction sequence 2 (genes listed for only part of it)
1) Acetyl-CoA + Oxaloacetate <=> Citrate. Citrate + CoA <=> Acetyl-CoA + H2O + Oxaloacetate (R00351, EC 2.3.3.1, 2.3.3.5). Catalysed by citrate synthase: Msed_0281; 2-methylcitrate synthase: Msed_1522.
2) Citrate <=> cis-Aconitate. Citrate <=> cis-Aconitate + H2O (R01325, EC 4.2.1.3). Catalysed by aconitate hydratase: Msed_1467.
3) cis-Aconitate <=> Isocitrate. Isocitrate <=> cis-Aconitate + H2O (R01900, EC 4.2.1.3). Catalysed by aconitate hydratase: Msed_1467.
4) Isocitrate => Glyoxylate. Reaction R00479. No gene is listed for this step.
5) Acetyl-CoA + Glyoxylate <=> (S)-Malate. (S)-Malate + CoA <=> Acetyl-CoA + H2O + Glyoxylate (R00472, EC 2.3.3.9). Catalysed by malate synthase: Msed_1042.
6) (S)-Malate <=> Oxaloacetate. (S)-Malate + NAD+ <=> Oxaloacetate + NADH + H+ (R00342, EC 1.1.1.37). Catalysed by malate dehydrogenase: Msed_0455.

## Further reactions
Acetyl-CoA => Acetoacetyl-CoA. 2 Acetyl-CoA <=> CoA + Acetoacetyl-CoA (R00238, EC 2.3.1.9). Catalysed by acetyl-CoA C-acetyltransferase: Msed_0270, Msed_0271, Msed_0386, Msed_0396, Msed_0656, Msed_1290, Msed_1647.
(2S)-Ethylmalonyl-CoA <=> (2R)-Ethylmalonyl-CoA (R09979, EC 5.1.99.1). Catalysed by methylmalonyl-CoA/ethylmalonyl-CoA epimerase: Msed_0639.
2-Methylfumaryl-CoA => L-erythro-3-Methylmalyl-CoA. L-erythro-3-Methylmalyl-CoA <=> 2-Methylfumaryl-CoA + H2O (R05076, EC 4.2.1.148). Catalysed by 2-methylfumaryl-CoA hydratase: Msed_1216.
2-Phosphoglycolate => Glycolate. 2-Phosphoglycolate + H2O <=> Glycolate + Orthophosphate (R01334, EC 3.1.3.18). Catalysed by phosphoglycolate phosphatase: Msed_2130.
Glycolate + Oxygen <=> Glyoxylate + Hydrogen peroxide (R00475, EC 1.1.3.15). Catalysed by glycolate dehydrogenase FAD-linked subunit: Msed_0436, Msed_0553, Msed_1118; glycolate dehydrogenase FAD-binding subunit: Msed_0552; glycolate dehydrogenase iron-sulfur subunit: Msed_0554.
Glyoxylate + L-Glutamate => 2-Oxoglutarate + Glycine. Glycine + 2-Oxoglutarate <=> Glyoxylate + L-Glutamate (R00372, EC 2.6.1.-). Catalysed by 2-aminoadipate transaminase: Msed_0892, Msed_2120.
Glyoxylate => Glycine. L-Alanine + Glyoxylate <=> Pyruvate + Glycine (R00369, EC 2.6.1.-). Catalysed by 2-aminoadipate transaminase: Msed_0892, Msed_2120.
Glycine => L-Serine. 5,10-Methylenetetrahydrofolate + Glycine + H2O <=> Tetrahydrofolate + L-Serine (R00945, EC 2.1.2.1). Catalysed by glycine hydroxymethyltransferase: Msed_1650.
Hydroxypyruvate => D-Glycerate. D-Glycerate + NAD+ <=> Hydroxypyruvate + NADH + H+ (R01388, EC 1.1.1.26). Catalysed by glyoxylate reductase: Msed_0256.
Glycine => Ammonia. Glycine + Tetrahydrofolate + NAD+ <=> 5,10-Methylenetetrahydrofolate + Ammonia + CO2 + NADH + H+ (R01221, EC 1.4.1.27). Catalysed by glycine cleavage system P protein (glycine dehydrogenase) subunit 1: Msed_1664; glycine cleavage system P protein (glycine dehydrogenase) subunit 2: Msed_1665; dihydrolipoyl dehydrogenase: Msed_1091, Msed_1551, Msed_1971, Msed_2009; glycine cleavage system T protein (aminomethyltransferase): Msed_1663; glycine cleavage system H protein: Msed_1481, Msed_1570, Msed_1662.
Formate <=> CO2. Formate + NAD+ <=> H+ + CO2 + NADH (R00519, EC 1.17.1.9). Catalysed by formate dehydrogenase major subunit: Msed_1318, Msed_1457.
Glycolate => Glyoxylate. Glycolate + Acceptor <=> Glyoxylate + Reduced acceptor (R00476, EC 1.1.99.14). Catalysed by glycolate dehydrogenase FAD-linked subunit: Msed_0436, Msed_0553, Msed_1118; glycolate dehydrogenase FAD-binding subunit: Msed_0552; glycolate dehydrogenase iron-sulfur subunit: Msed_0554.
Glycolate <=> Glyoxylate. Glycolate + NAD+ <=> Glyoxylate + NADH + H+ (R00717, EC 1.1.1.26). Catalysed by glyoxylate reductase: Msed_0256.
L-Glutamate => L-Glutamine. ATP + L-Glutamate + Ammonia <=> ADP + Orthophosphate + L-Glutamine (R00253, EC 6.3.1.2). Catalysed by glutamine synthetase: Msed_0602, Msed_1612.
D-Glycerate => 2-Phospho-D-glycerate. D-Glycerate + ATP <=> 2-Phospho-D-glycerate + ADP (R08572, EC 2.7.1.165). Catalysed by glycerate 2-kinase: Msed_2013.
Acetate => Acetyl-CoA. ATP + Acetate + CoA <=> AMP + Diphosphate + Acetyl-CoA (R00235, EC 6.2.1.1). Catalysed by acetyl-CoA synthetase: Msed_0267, Msed_1291, Msed_1353.

## Compounds on the reference map, across all species
Oxygen; CO2; Ammonia; Pyruvate; Acetyl-CoA; L-Glutamate; 2-Oxoglutarate; Hydrogen peroxide; Acetate; Oxaloacetate; Glycine; Succinate; Glyoxylate; L-Aspartate; Formate; L-Glutamine; L-Serine; Succinyl-CoA; Propanoyl-CoA; Glycerone phosphate; Butanoyl-CoA; (S)-Malate; Citrate; Glycolate; Hydroxypyruvate; 3-Phospho-D-glycerate; Oxalate; D-Glycerate; Glycolaldehyde; Isocitrate; Oxalyl-CoA; Acetoacetyl-CoA; cis-Aconitate; meso-Tartaric acid; 2-Phospho-D-glycerate; (S)-Methylmalonyl-CoA; Formyl-CoA; Crotonoyl-CoA; Pentanoyl-CoA; (R,R)-Tartaric acid; Dihydroxyfumarate; 2-Phosphoglycolate; 4-Hydroxy-2-oxoglutarate; 2-Hydroxy-3-oxopropanoate; D-Ribulose 1,5-bisphosphate; (R)-Methylmalonyl-CoA; Ethylene glycol; Mesaconate; 3-Ethylmalate; 3-Oxalomalate; 3-Propylmalate; Formyl phosphate; 2-Hydroxy-3-oxoadipate; 2-Hydroxy-3-oxosuccinate; trans-2,3-Epoxysuccinate; (R)-3-Hydroxybutanoyl-CoA; L-threo-3-Methylaspartate; L-Malyl-CoA; Iminoaspartate; L-erythro-3-Methylmalyl-CoA; 2-Methylfumaryl-CoA; N-Formylderivatives; (2S)-Ethylmalonyl-CoA; (2S)-Methylsuccinyl-CoA; D-erythro-3-Hydroxyaspartate; (2R)-Ethylmalonyl-CoA; D-Ribulose 1-phosphate

Name of this pathway: Glyoxylate and dicarboxylate metabolism - Metallosphaera sedula DSM 5348
KEGG pathway mse00630
Class: Metabolism > Carbohydrate metabolism

## Modules complete in this genome
Propanoyl-CoA metabolism, propanoyl-CoA => succinyl-CoA (M00741)
Glycine cleavage system (M00621)

## Related pathways
Glycolysis / Gluconeogenesis; Citrate cycle (TCA cycle); Pentose phosphate pathway; Fatty acid degradation; Purine metabolism; Alanine, aspartate and glutamate metabolism; Glycine, serine and threonine metabolism; Cysteine and methionine metabolism; Pyruvate metabolism; Carbon fixation by Calvin cycle; Vitamin B6 metabolism; Nitrogen metabolism
